Beta oxidation of unsaturated fatty acids (n-9) (mitochondrial) in Rhinopithecus bieti
Subsystem of 61621 (GEMsforTrophicLevels), a genome-scale metabolic model of Rhinopithecus bieti. It holds 21 reactions and 16 genes.

1. Medium-Chain Acyl Coenzyme A Dehydrogenase, EC 1.3.8.7, 1.3.8.8, 1.3.8.9, 1.3.99.-
   (13Z)-docosenoyl-CoA + FAD → FADH2 + trans,cis-2,13-docosadienoyl-CoA  (mitochondria)
   Genes: ACADL or ACADM or ACADVL or ACAD9

2. Enoyl Coenzyme A Hydratase, EC 4.2.1.17
   H2O + trans,cis-2,13-docosadienoyl-CoA → 3(S)-hydroxy-13-cis-docosenoyl-CoA  (mitochondria)
   Genes: HADHA and EHHADH and ECHS1

3. 3-Hydroxyacyl Coenzyme A Dehydrogenase, EC 1.1.1.35, 1.1.1.211
   3(S)-hydroxy-13-cis-docosenoyl-CoA + NAD+ → 3-oxo-13cis-docosenoyl-CoA + H+ + NADH  (mitochondria)
   Genes: HADH and HSD17B10 and HADHA

4. Acetyl Coenzyme A C-Acyltransferase, EC 2.3.1.16, 1.1.1.211
   3-oxo-13cis-docosenoyl-CoA + CoA → (11Z)-eicosenoyl-CoA + acetyl-CoA  (mitochondria)
   Genes: (LOC108539481 or ACAA2) and HADHB and HADHA

5. Medium-Chain Acyl Coenzyme A Dehydrogenase, EC 1.3.8.7, 1.3.8.8, 1.3.8.9, 1.3.99.-
   (11Z)-eicosenoyl-CoA + FAD → FADH2 + trans,cis-2,11-eicosadienoyl-CoA  (mitochondria)
   Genes: ACADL or ACADM or ACADVL or ACAD9

6. Enoyl Coenzyme A Hydratase, EC 4.2.1.17
   H2O + trans,cis-2,11-eicosadienoyl-CoA → 3(S)-hydroxy-11-cis-eicosenoyl-CoA  (mitochondria)
   Genes: HADHA and EHHADH and ECHS1

7. 3-Hydroxyacyl Coenzyme A Dehydrogenase, EC 1.1.1.35, 1.1.1.211
   3(S)-hydroxy-11-cis-eicosenoyl-CoA + NAD+ → 3-oxo-11-cis-eicosenoyl-CoA + H+ + NADH  (mitochondria)
   Genes: HADH and HSD17B10 and HADHA

8. Acetyl Coenzyme A C-Acyltransferase, EC 2.3.1.16, 1.1.1.211
   3-oxo-11-cis-eicosenoyl-CoA + CoA → acetyl-CoA + oleoyl-CoA  (mitochondria)
   Genes: (LOC108539481 or ACAA2) and HADHB and HADHA

9. HMR_3226, EC 1.3.8.7, 1.3.8.8, 1.3.8.9, 1.3.99.-
   FAD + oleoyl-CoA → FADH2 + trans,cis-octadeca-2,9-dienoyl-CoA  (mitochondria)
   Genes: ACADL or ACADM or ACADVL or ACAD9

10. HMR_3227, EC 4.2.1.17
   H2O + trans,cis-octadeca-2,9-dienoyl-CoA → (S)-3-hydroxyoleyleoyl-CoA  (mitochondria)
   Genes: HADHA and EHHADH and ECHS1

11. HMR_3228, EC 1.1.1.35, 1.1.1.211
   (S)-3-hydroxyoleyleoyl-CoA + NAD+ → 3-oxooleoyl-CoA + H+ + NADH  (mitochondria)
   Genes: HADH and HSD17B10 and HADHA

12. Acetyl Coenzyme A C-Acyltransferase, EC 2.3.1.16, 1.1.1.211
   3-oxooleoyl-CoA + CoA → 7-hexadecenoyl-CoA + acetyl-CoA  (mitochondria)
   Genes: (LOC108539481 or ACAA2) and HADHB and HADHA

13. Medium-Chain Acyl Coenzyme A Dehydrogenase, EC 1.3.8.7, 1.3.8.8, 1.3.8.9, 1.3.99.-
   7-hexadecenoyl-CoA + FAD → FADH2 + trans,cis-hexadeca-2,7-dienoyl-CoA  (mitochondria)
   Genes: ACADL or ACADM or ACADVL or ACAD9
   Evidence: PMID 1047780, 8973539, 11135616

14. Enoyl Coenzyme A Hydratase, EC 4.2.1.17
   H2O + trans,cis-hexadeca-2,7-dienoyl-CoA → (S)-3-hydroxy-7-hexadecenoyl-CoA  (mitochondria)
   Genes: HADHA and EHHADH and ECHS1
   Evidence: PMID 9920399, 10407780, 9568246, 7923814

15. 3-Hydroxyacyl Coenzyme A Dehydrogenase, EC 1.1.1.35, 1.1.1.211
   (S)-3-hydroxy-7-hexadecenoyl-CoA + NAD+ → 3-oxo-7-hexadecenoyl-CoA + H+ + NADH  (mitochondria)
   Genes: HADH and HSD17B10 and HADHA
   Evidence: PMID 7923814, 8319713, 11427448, 9920399

16. Acetyl Coenzyme A C-Acyltransferase, EC 2.3.1.16, 1.1.1.211
   3-oxo-7-hexadecenoyl-CoA + CoA → 5-tetradecenoyl-CoA + acetyl-CoA  (mitochondria)
   Genes: (LOC108539481 or ACAA2) and HADHB and HADHA
   Evidence: PMID 7923814, 9920399, 9568246

17. Medium-Chain Acyl Coenzyme A Dehydrogenase, EC 1.3.8.7, 1.3.8.8, 1.3.8.9, 1.3.99.-
   5-tetradecenoyl-CoA + FAD → FADH2 + trans,cis-myristo-2,5-dienoyl-CoA  (mitochondria)
   Genes: ACADL or ACADM or ACADVL or ACAD9
   Evidence: PMID 1047780, 8973539, 11135616

18. Enoyl Coenzyme A Hydratase, EC 4.2.1.17
   H2O + trans,cis-myristo-2,5-dienoyl-CoA → cis-(3S)-hydroxytetradec-5-enoyl-CoA  (mitochondria)
   Genes: HADHA and EHHADH and ECHS1
   Evidence: PMID 9568246, 7923814, 9920399, 10407780

19. 3-Hydroxyacyl Coenzyme A Dehydrogenase, EC 1.1.1.35, 1.1.1.211
   cis-(3S)-hydroxytetradec-5-enoyl-CoA + NAD+ → 3-oxomyrist-5-enoyl-CoA + H+ + NADH  (mitochondria)
   Genes: HADH and HSD17B10 and HADHA
   Evidence: PMID 8319713, 11427448, 9920399, 7923814

20. Acetyl Coenzyme A C-Acyltransferase, EC 2.3.1.16, 1.1.1.211
   3-oxomyrist-5-enoyl-CoA + CoA → (3Z)-dodecenoyl-CoA + acetyl-CoA  (mitochondria)
   Genes: (LOC108539481 or ACAA2) and HADHB and HADHA
   Evidence: PMID 9920399, 9568246, 7923814

21. HMR_3239, EC 5.3.3.8, 5.3.3.-
   (2E)-dodecenoyl-CoA ⇌ (3Z)-dodecenoyl-CoA  (mitochondria)
   Genes: ECH1 or LOC108520684 or ECI1 or ECI2
   Evidence: PMID 8486162

Genes: ACADL, ACADM, ACADVL, ACAD9, HADHA, EHHADH, ECHS1, HADH, HSD17B10, LOC108539481, ACAA2, HADHB, ECH1, LOC108520684, ECI1, ECI2